Gene set: KEGG_ATP-DEPENDENT_DNA_HELICASE_Q1
Species: Populus trichocarpa
Database: PlantGSEA
Description: ATP-dependent DNA helicase Q1

Genes (1):
Potri.003G104300
